Methylglyoxal Metabolism in Vibrio gazogenes ATCC 43942
Subsystem of EMBL GEMs Vibrio gazogenes ATCC 43942, a genome-scale metabolic model of Vibrio gazogenes ATCC 43942. It holds 5 reactions and 8 genes.
The model file names no subsystems; reactions are grouped by the subsystem or pathway that their identifiers have in BiGG, VMH, KEGG or MetaCyc, so a group may be only a fragment of its pathway.

1. Methylglyoxal synthase, EC 4.2.3.3
   Dihydroxyacetone phosphate → Methylglyoxal + Phosphate  (cytosol)
   Genes: WP_088133238.1 or WP_088134720.1 (can also be spontaneous)

2. Aldose reductase (methylglyoxal), EC 1.1.1.-
   H+ + Methylglyoxal + Nicotinamide adenine dinucleotide phosphate - reduced → Acetol + Nicotinamide adenine dinucleotide phosphate  (cytosol)
   Genes: WP_021020936.1

3. L-Lactaldehyde:NADP+ 1-oxidoreductase, EC 1.2.1.49
   H+ + Methylglyoxal + Nicotinamide adenine dinucleotide phosphate - reduced → L-Lactaldehyde + Nicotinamide adenine dinucleotide phosphate  (cytosol)
   Genes: WP_088133037.1

4. Lactoylglutathione lyase, EC 4.4.1.5
   Reduced glutathione + Methylglyoxal → (R)-S-Lactoylglutathione  (cytosol)
   Genes: WP_021019476.1

5. Hydroxyacylglutathione hydrolase, EC 3.1.2.6
   H2O + (R)-S-Lactoylglutathione → Reduced glutathione + H+ + D-Lactate  (cytosol)
   Genes: WP_021020372.1 or WP_088132858.1 or WP_088133436.1